Vitamin B6 metabolism in Cryptococcus neoformans
Subsystem of Cryptococcus neoformans var. grubii H99 (sysyboom/iCNG99), a genome-scale metabolic model of Cryptococcus neoformans. It holds 25 reactions and 13 genes.

1. D-ribose 5-phosphate,D-glyceraldehyde 3-phosphate pyridoxal 5'-phosphate-lyase (glutamine-hydrolyzing) (R10089_c), EC 4.3.3.6
   L-Glutamine + D-Ribose 5-phosphate + D-Glyceraldehyde 3-phosphate => Pyridoxal phosphate + Orthophosphate + L-Glutamate + 3 H2O  (cytoplasm)
   Genes: CNAG_06908 or CNAG_07531
   Note: homology;annotation

2. pyridoxal-5'-phosphate phosphohydrolase (R00173_c), EC 3.1.3.74
   Pyridoxal phosphate + H2O => Pyridoxal + Orthophosphate  (cytoplasm)
   Genes: CNAG_03957 or CNAG_03949 or CNAG_04236
   Note: homology;annotation

3. ATP:pyridoxal 5'-phosphotransferase (R00174_c), EC 2.7.1.35
   Pyridoxal + ATP => Pyridoxal phosphate + H+ + ADP  (cytoplasm)
   Genes: CNAG_05200
   Note: homology;annotation

4. Pyridoxine:NADP+ 4-oxidoreductase (R01708_c), EC 1.1.1.65
   Pyridoxine + NADP+ <=> Pyridoxal + NADPH + H+  (cytoplasm)
   Genes: CNAG_00105 or CNAG_05534
   Note: homology;annotation

5. O-Phospho-4-hydroxy-L-threonine:2-oxoglutarate aminotransferase (R05085_c), EC 2.6.1.52
   O-Phospho-4-hydroxy-L-threonine + 2-Oxoglutarate <=> L-Glutamate + 2-Oxo-3-hydroxy-4-phosphobutanoate  (cytoplasm)
   Genes: CNAG_05398
   Note: homology;annotation

6. pyridoxine:oxygen oxidoreductase (deaminating) (R01711_c), EC 1.1.3.12, 1.4.3.5
   Pyridoxine + Oxygen => Pyridoxal + Hydrogen peroxide  (cytoplasm)
   Genes: CNAG_05440 or CNAG_04750 or CNAG_00920
   Note: homology;annotation

7. pyridoxamine-5'-phosphate:oxygen oxidoreductase (deaminating) (R00277_m), EC 1.4.3.5
   Pyridoxamine phosphate + Oxygen + H2O => Pyridoxal phosphate + Hydrogen peroxide + Ammonia  (mitochondria)
   Genes: CNAG_05440 or CNAG_04750 or CNAG_00920
   Note: homology;annotation

8. pyridoxine 5'-phosphate:oxygen oxidoreductase (R00278_m), EC 1.4.3.5
   Pyridoxine phosphate + Oxygen => Pyridoxal phosphate + Hydrogen peroxide  (mitochondria)
   Genes: CNAG_05440 or CNAG_04750 or CNAG_00920
   Note: homology;annotation

9. pyridoxamine:oxygen oxidoreductase (deaminating) (R01710_m), EC 1.4.3.5
   Pyridoxamine + Oxygen + H2O => Pyridoxal + Hydrogen peroxide + Ammonia  (mitochondria)
   Genes: CNAG_05440 or CNAG_04750 or CNAG_00920
   Note: homology;annotation

10. pyridoxine:oxygen oxidoreductase (deaminating) (R01711_m), EC 1.1.3.12, 1.4.3.5
   Pyridoxine + Oxygen => Pyridoxal + Hydrogen peroxide  (mitochondria)
   Genes: CNAG_05440 or CNAG_04750 or CNAG_00920
   Note: homology;annotation

11. pyridoxamine-5'-phosphate:oxygen oxidoreductase (deaminating) (R00277_n), EC 1.4.3.5
   Pyridoxamine phosphate + Oxygen + H2O => Pyridoxal phosphate + Hydrogen peroxide + Ammonia  (nucleus)
   Genes: CNAG_05440 or CNAG_04750 or CNAG_00920
   Note: homology;annotation

12. pyridoxal-5'-phosphate phosphohydrolase (R00173_n), EC 3.1.3.74
   Pyridoxal phosphate + H2O => Pyridoxal + Orthophosphate  (nucleus)
   Genes: CNAG_03957 or CNAG_03949 or CNAG_04236
   Note: homology;annotation

13. pyridoxine:oxygen oxidoreductase (deaminating) (R01711_n), EC 1.1.3.12, 1.4.3.5
   Pyridoxine + Oxygen => Pyridoxal + Hydrogen peroxide  (nucleus)
   Genes: CNAG_05440 or CNAG_04750 or CNAG_00920
   Note: homology;annotation

14. ATP:pyridoxine 5'-phosphotransferase (R01909_c), EC 2.7.1.35
   Pyridoxine + ATP => Pyridoxine phosphate + H+ + ADP  (cytoplasm)
   Genes: CNAG_05200
   Note: homology;annotation

15. pyridoxine 5'-phosphate:oxygen oxidoreductase (R00278_c), EC 1.4.3.5
   Pyridoxine phosphate + Oxygen => Pyridoxal phosphate + Hydrogen peroxide  (cytoplasm)
   Genes: CNAG_05440 or CNAG_04750 or CNAG_00920
   Note: homology;annotation

16. pyridoxine-5'-phosphate phosphohydrolase (R01911_c), EC 3.1.3.74
   Pyridoxine + Orthophosphate => Pyridoxine phosphate + H2O  (cytoplasm)
   Genes: CNAG_03957 or CNAG_03949 or CNAG_04236
   Note: homology;annotation

17. pyridoxine-5'-phosphate phosphohydrolase (R01911_n), EC 3.1.3.74
   Pyridoxine + Orthophosphate => Pyridoxine phosphate + H2O  (nucleus)
   Genes: CNAG_03957 or CNAG_03949 or CNAG_04236
   Note: homology;annotation

18. pyridoxine 5'-phosphate:oxygen oxidoreductase (R00278_n), EC 1.4.3.5
   Pyridoxine phosphate + Oxygen => Pyridoxal phosphate + Hydrogen peroxide  (nucleus)
   Genes: CNAG_05440 or CNAG_04750 or CNAG_00920
   Note: homology;annotation

19. pyridoxamine-5'-phosphate phosphohydrolase (R02494_n), EC 3.1.3.74
   Pyridoxamine phosphate + H2O => Pyridoxamine + Orthophosphate  (nucleus)
   Genes: CNAG_03957 or CNAG_03949 or CNAG_04236
   Note: homology;annotation

20. pyridoxamine:oxygen oxidoreductase (deaminating) (R01710_n), EC 1.4.3.5
   Pyridoxamine + Oxygen + H2O => Pyridoxal + Hydrogen peroxide + Ammonia  (nucleus)
   Genes: CNAG_05440 or CNAG_04750 or CNAG_00920
   Note: homology;annotation

21. O-Phospho-4-hydroxy-L-threonine phospho-lyase (adding water) (R05086_c), EC 4.2.3.1
   O-Phospho-4-hydroxy-L-threonine + H2O => Orthophosphate + 4-Hydroxy-L-threonine  (cytoplasm)
   Genes: CNAG_03612
   Note: homology;annotation

22. pyridoxamine-5'-phosphate:oxygen oxidoreductase (deaminating) (R00277_c), EC 1.4.3.5
   Pyridoxamine phosphate + Oxygen + H2O => Pyridoxal phosphate + Hydrogen peroxide + Ammonia  (cytoplasm)
   Genes: CNAG_05440 or CNAG_04750 or CNAG_00920
   Note: homology;annotation

23. pyridoxamine:oxygen oxidoreductase (deaminating) (R01710_c), EC 1.4.3.5
   Pyridoxamine + Oxygen + H2O => Pyridoxal + Hydrogen peroxide + Ammonia  (cytoplasm)
   Genes: CNAG_05440 or CNAG_04750 or CNAG_00920
   Note: homology;annotation

24. ATP:pyridoxal 5'-phosphotransferase (R02493_c), EC 2.7.1.35
   Pyridoxamine + ATP => Pyridoxamine phosphate + H+ + ADP  (cytoplasm)
   Genes: CNAG_05200
   Note: homology;annotation

25. pyridoxamine-5'-phosphate phosphohydrolase (R02494_c), EC 3.1.3.74
   Pyridoxamine phosphate + H2O => Pyridoxamine + Orthophosphate  (cytoplasm)
   Genes: CNAG_03957 or CNAG_03949 or CNAG_04236
   Note: homology;annotation

Genes: CNAG_06908, CNAG_07531, CNAG_05440, CNAG_04750, CNAG_00920, CNAG_05398, CNAG_05200, CNAG_03957, CNAG_03949, CNAG_04236, CNAG_03612, CNAG_00105, CNAG_05534